1,3-β-D-glucan biosynthesis

Organism: Zea mays NC350
Source: MaizeGDB_E2P2_NC350 E2P2 pathway table (computationally predicted pathway/genome database)

Identifier: PWY-6773
Synonyms: callose biosynthesis
Pathway class: Polysaccharide Biosynthesis
Evidence in the reference record: computational

Summary (from the reference record of this pathway):
Cell walls of higher plants contain callose, which is a linear homopolysaccharide made up a 1,3-β-D-glucan with β-1,6 branches. Callose plays an important role in many processes associated with plant development and in response to environmental stimuli in the form of abiotic and biotic stresses. Callose is also a transitory component of cell plate involved in the formation of new walls during cell division. It is a structural component of plasmodesmatal canals, and is also found in developing cell walls of fibre cells and cotton seed hairs [PMID 19410266]. The source for the sugar units for callose biosynthesis is UDP-D-glucose, and the main enzyme in callose biosynthesis is callose synthase. The molecular mechanism underlying callose biosynthesis is still poorly understood. Molecular studies have revealed a set of genes in Arabidopsis genome that catalyze and degrade callose [PMID 19286936]. 12 glucan synthase like (GSL) genes appear to be involved in male gametogenesis in Arabidopsis [PMID 18315544]. Two genes, GSL1 and GSL5, are also known to play a role in pollen development and fertility [PMID 16021399]. Callose is degraded by β-1,3-glucanases [PMID 11785931]. See [PMID 19816126] for a review.

Steps:
1. UDP-α-D-glucose + a 1,3-β-D-glucan => a 1,3-β-D-glucan + UDP (EC 2.4.1.34; 13-BETA-GLUCAN-SYNTHASE-RXN)
   enzyme: 1,3-beta-glucan synthase, encoded by Zm00036ab001540, Zm00036ab002320, Zm00036ab012860, Zm00036ab026380, Zm00036ab128870, Zm00036ab148110, Zm00036ab156740, Zm00036ab161310, Zm00036ab167340, Zm00036ab167500, Zm00036ab234500, Zm00036ab244470, Zm00036ab266090, Zm00036ab266100, Zm00036ab266110, Zm00036ab276630, Zm00036ab276640, Zm00036ab280710, Zm00036ab282710, Zm00036ab309120, Zm00036ab402330, Zm00036ab450970

Genes (22): Zm00036ab001540, Zm00036ab002320, Zm00036ab012860, Zm00036ab026380, Zm00036ab128870, Zm00036ab148110, Zm00036ab156740, Zm00036ab161310, Zm00036ab167340, Zm00036ab167500, Zm00036ab234500, Zm00036ab244470, Zm00036ab266090, Zm00036ab266100, Zm00036ab266110, Zm00036ab276630, Zm00036ab276640, Zm00036ab280710, Zm00036ab282710, Zm00036ab309120, Zm00036ab402330, Zm00036ab450970
